# Lipid metabolism > phytosterol biosynthesis > phytosterol C4-demethylation complex > 3-beta hydroxysteroid dehydrogenase component CSD

Organism: Pisum sativum
Source: MapMan bin assignment (PLAZA 5.0)

Genes assigned to this bin (2):
- Psat0s3617g0080
- Psat7g209160

Identifier: 5.5.2.3
Parent bin: Lipid metabolism > phytosterol biosynthesis > phytosterol C4-demethylation complex
